Biosynthesis of various plant secondary metabolites - Brevundimonas vesicularis
KEGG pathway bvc00999
Organism: Brevundimonas vesicularis (Prokaryotes > Bacteria > Alphaproteobacteria > Brevundimonas)
The steps and any description are KEGG's general ones. This genome's genes are matched to them by orthology.
Class: Metabolism > Biosynthesis of other secondary metabolites

Reactions:
L-Methionine => S-Adenosyl-L-methionine. Orthophosphate + Diphosphate + S-Adenosyl-L-methionine <=> ATP + L-Methionine + H2O (R00177, EC 2.5.1.6). Catalysed by S-adenosylmethionine synthetase: CEP68_10695.
cis-beta-D-Glucosyl-2-hydroxycinnamate => cis-2-Hydroxycinnamate. cis-beta-D-Glucosyl-2-hydroxycinnamate + H2O <=> cis-2-Hydroxycinnamate + D-Glucose (R04998, EC 3.2.1.21). Catalysed by beta-glucosidase: CEP68_00860, CEP68_11390.
3-Dehydroshikimate => 3,5-Dehydroshikimate. 3-Dehydroshikimate + NADP+ <=> 3,5-Dehydroshikimate + NADPH + H+ (R12885, EC 1.1.1.25). Catalysed by shikimate dehydrogenase: CEP68_08440.
